# Carbohydrate metabolism > gluconeogenesis > pyruvate orthophosphate dikinase activity

Organism: Marchantia polymorpha
Source: MapMan bin assignment (MapMan store resource 538)

Carbohydrate metabolism > gluconeogenesis > pyruvate orthophosphate dikinase activity > pyruvate orthophosphate dikinase (1):
- mapoly0009s0124

Carbohydrate metabolism > gluconeogenesis > pyruvate orthophosphate dikinase activity > regulatory pyruvate orthophosphate dikinase kinase (1):
- mapoly0141s0024

Identifier: 3.10.2
Parent bin: Carbohydrate metabolism > gluconeogenesis
Child terms with annotated genes: Carbohydrate metabolism > gluconeogenesis > pyruvate orthophosphate dikinase activity > pyruvate orthophosphate dikinase (1); Carbohydrate metabolism > gluconeogenesis > pyruvate orthophosphate dikinase activity > regulatory pyruvate orthophosphate dikinase kinase (1)
